Cell Envelope Biosynthesis in Mycobacterium noviomagense DSM 45145
Subsystem of EMBL GEMs Mycobacterium noviomagense DSM 45145, a genome-scale metabolic model of Mycobacterium noviomagense DSM 45145. It holds 105 reactions and 46 genes.
The model file names no subsystems; reactions are grouped by the subsystem or pathway that their identifiers have in BiGG, VMH, KEGG or MetaCyc, so a group may be only a fragment of its pathway.

1. 3-oxoacyl-[acyl-carrier-protein] reductase (n-C4:0), EC 1.1.1.100
   Acetoacetyl-ACP + H+ + NADPH <=> (3R)-3-Hydroxyacyl-[acyl-carrier protein] + NADP+  (cytosol)
   Genes: WP_083085333.1 or WP_083087456.1 or WP_083087470.1 or WP_083087504.1 or WP_083088781.1

2. 3-hydroxyacyl-[acyl-carrier-protein] dehydratase (n-C4:0), EC 4.2.1.58
   (3R)-3-Hydroxyacyl-[acyl-carrier protein] => But-2-enoyl-[acyl-carrier protein] + H2O  (cytosol)

3. Enoyl-[acyl-carrier-protein] reductase (NADH) (n-C4:0), EC 2.3.1.-
   But-2-enoyl-[acyl-carrier protein] + H+ + NADH => Butyryl-ACP (n-C4:0ACP) + NAD+  (cytosol)
   Genes: WP_083085494.1

4. 3-oxoacyl-[acyl-carrier-protein] synthase (n-C6:0), EC 2.3.1.86
   Butyryl-ACP (n-C4:0ACP) + H+ + Malonyl-[acyl-carrier protein] => 3-Oxohexanoyl-[acyl-carrier protein] + Acyl carrier protein + CO2  (cytosol)
   Genes: WP_083084762.1

5. 3-oxoacyl-[acyl-carrier-protein] reductase (n-C6:0), EC 2.3.1.86
   3-Oxohexanoyl-[acyl-carrier protein] + H+ + NADPH <=> (R)-3-Hydroxyhexanoyl-[acyl-carrier protein] + NADP+  (cytosol)
   Genes: WP_083085333.1 or WP_083087456.1 or WP_083087470.1 or WP_083087504.1 or WP_083088781.1

6. 3-hydroxyacyl-[acyl-carrier-protein] dehydratase (n-C6:0), EC 4.2.1.59
   (R)-3-Hydroxyhexanoyl-[acyl-carrier protein] => H2O + Trans-Hex-2-enoyl-[acyl-carrier protein]  (cytosol)

7. Enoyl-[acyl-carrier-protein] reductase (NADH) (n-C6:0), EC 2.3.1.-
   H+ + NADH + Trans-Hex-2-enoyl-[acyl-carrier protein] => Hexanoyl-ACP (n-C6:0ACP) + NAD+  (cytosol)
   Genes: WP_083085494.1

8. 3-oxoacyl-[acyl-carrier-protein] synthase (n-C8:0), EC 2.3.1.86
   H+ + Hexanoyl-ACP (n-C6:0ACP) + Malonyl-[acyl-carrier protein] => 3-Oxooctanoyl-[acyl-carrier protein] + Acyl carrier protein + CO2  (cytosol)
   Genes: WP_083084762.1

9. 3-oxoacyl-[acyl-carrier-protein] reductase (n-C8:0), EC 2.3.1.86
   3-Oxooctanoyl-[acyl-carrier protein] + H+ + NADPH <=> (R)-3-Hydroxyoctanoyl-[acyl-carrier protein] + NADP+  (cytosol)
   Genes: WP_083085333.1 or WP_083087456.1 or WP_083087470.1 or WP_083087504.1 or WP_083088781.1

10. 3-hydroxyacyl-[acyl-carrier-protein] dehydratase (n-C8:0), EC 4.2.1.59
   (R)-3-Hydroxyoctanoyl-[acyl-carrier protein] => H2O + Trans-Oct-2-enoyl-[acyl-carrier protein]  (cytosol)

11. Enoyl-[acyl-carrier-protein] reductase (NADH) (n-C8:0), EC 2.3.1.-
   H+ + NADH + Trans-Oct-2-enoyl-[acyl-carrier protein] => NAD+ + Octanoyl-ACP (n-C8:0ACP)  (cytosol)
   Genes: WP_083085494.1

12. 3-oxoacyl-[acyl-carrier-protein] synthase (n-C10:0), EC 2.3.1.86
   H+ + Malonyl-[acyl-carrier protein] + Octanoyl-ACP (n-C8:0ACP) => 3-Oxodecanoyl-[acyl-carrier protein] + Acyl carrier protein + CO2  (cytosol)
   Genes: WP_083084762.1

13. 3-oxoacyl-[acyl-carrier-protein] reductase (n-C10:0), EC 2.3.1.86
   3-Oxodecanoyl-[acyl-carrier protein] + H+ + NADPH <=> (R)-3-Hydroxydecanoyl-[acyl-carrier protein] + NADP+  (cytosol)
   Genes: WP_083085333.1 or WP_083087456.1 or WP_083087470.1 or WP_083087504.1 or WP_083088781.1

14. 3-hydroxyacyl-[acyl-carrier-protein] dehydratase (n-C10:0), EC 4.2.1.59
   (R)-3-Hydroxydecanoyl-[acyl-carrier protein] => H2O + Trans-Dec-2-enoyl-[acyl-carrier protein]  (cytosol)

15. Enoyl-[acyl-carrier-protein] reductase (NADH) (n-C10:0), EC 2.3.1.-
   H+ + NADH + Trans-Dec-2-enoyl-[acyl-carrier protein] => Decanoyl-ACP (n-C10:0ACP) + NAD+  (cytosol)
   Genes: WP_083085494.1

16. 3-oxoacyl-[acyl-carrier-protein] synthase (n-C12:0), EC 2.3.1.86
   Decanoyl-ACP (n-C10:0ACP) + H+ + Malonyl-[acyl-carrier protein] => 3-Oxododecanoyl-[acyl-carrier protein] + Acyl carrier protein + CO2  (cytosol)
   Genes: WP_083084762.1

17. 3-oxoacyl-[acyl-carrier-protein] reductase (n-C12:0), EC 2.3.1.86
   3-Oxododecanoyl-[acyl-carrier protein] + H+ + NADPH <=> (R)-3-Hydroxydodecanoyl-[acyl-carrier protein] + NADP+  (cytosol)
   Genes: WP_083085333.1 or WP_083087456.1 or WP_083087470.1 or WP_083087504.1 or WP_083088781.1

18. 3-hydroxyacyl-[acyl-carrier-protein] dehydratase (n-C12:0), EC 4.2.1.59
   (R)-3-Hydroxydodecanoyl-[acyl-carrier protein] => H2O + Trans-Dodec-2-enoyl-[acyl-carrier protein]  (cytosol)

19. Enoyl-[acyl-carrier-protein] reductase (NADH) (n-C12:0), EC 2.3.1.-
   H+ + NADH + Trans-Dodec-2-enoyl-[acyl-carrier protein] => Dodecanoyl-ACP (n-C12:0ACP) + NAD+  (cytosol)
   Genes: WP_083085494.1

20. 3-oxoacyl-[acyl-carrier-protein] synthase (n-C14:0), EC 2.3.1.86
   Dodecanoyl-ACP (n-C12:0ACP) + H+ + Malonyl-[acyl-carrier protein] => 3-Oxotetradecanoyl-[acyl-carrier protein] + Acyl carrier protein + CO2  (cytosol)
   Genes: WP_083084762.1

21. 3-oxoacyl-[acyl-carrier-protein] reductase (n-C14:0), EC 2.3.1.86
   3-Oxotetradecanoyl-[acyl-carrier protein] + H+ + NADPH <=> (R)-3-Hydroxytetradecanoyl-[acyl-carrier protein] + NADP+  (cytosol)
   Genes: WP_083085333.1 or WP_083087456.1 or WP_083087470.1 or WP_083087504.1 or WP_083088781.1

22. 3-hydroxyacyl-[acyl-carrier-protein] dehydratase (n-C14:0), EC 4.2.1.59
   (R)-3-Hydroxytetradecanoyl-[acyl-carrier protein] => H2O + Trans-Tetradec-2-enoyl-[acyl-carrier protein]  (cytosol)

23. Enoyl-[acyl-carrier-protein] reductase (NADH) (n-C14:0), EC 2.3.1.-
   H+ + NADH + Trans-Tetradec-2-enoyl-[acyl-carrier protein] => Myristoyl-ACP (n-C14:0ACP) + NAD+  (cytosol)
   Genes: WP_083085494.1

24. 3-oxoacyl-[acyl-carrier-protein] synthase (n-C16:0), EC 2.3.1.86
   H+ + Malonyl-[acyl-carrier protein] + Myristoyl-ACP (n-C14:0ACP) => 3-Oxohexadecanoyl-[acyl-carrier protein] + Acyl carrier protein + CO2  (cytosol)
   Genes: WP_083084762.1

25. 3-oxoacyl-[acyl-carrier-protein] reductase (n-C16:0), EC 2.3.1.86
   3-Oxohexadecanoyl-[acyl-carrier protein] + H+ + NADPH <=> R-3-hydroxypalmitoyl-[acyl-carrier protein] + NADP+  (cytosol)
   Genes: WP_083085333.1 or WP_083087456.1 or WP_083087470.1 or WP_083087504.1 or WP_083088781.1

26. 3-hydroxyacyl-[acyl-carrier-protein] dehydratase (n-C16:0), EC 4.2.1.59
   R-3-hydroxypalmitoyl-[acyl-carrier protein] => H2O + Trans-Hexadec-2-enoyl-[acyl-carrier protein]  (cytosol)

27. Enoyl-[acyl-carrier-protein] reductase (NADH) (n-C16:0), EC 1.3.1.9
   H+ + NADH + Trans-Hexadec-2-enoyl-[acyl-carrier protein] => NAD+ + Palmitoyl-ACP (n-C16:0ACP)  (cytosol)
   Genes: WP_083085494.1

28. 3-oxoacyl-[acyl-carrier-protein] synthase (n-C18:0), EC 2.3.1.41
   H+ + Malonyl-[acyl-carrier protein] + Palmitoyl-ACP (n-C16:0ACP) => 3-Oxooctadecanoyl-[acyl-carrier protein] + Acyl carrier protein + CO2  (cytosol)
   Genes: WP_083084762.1

29. 3-oxoacyl-[acyl-carrier-protein] reductase (n-C18:0), EC 1.1.1.100
   3-Oxooctadecanoyl-[acyl-carrier protein] + H+ + NADPH <=> (R)-3-Hydroxyoctadecanoyl-[acyl-carrier protein] + NADP+  (cytosol)
   Genes: WP_083085333.1 or WP_083087456.1 or WP_083087470.1 or WP_083087504.1 or WP_083088781.1

30. 3-hydroxyacyl-[acyl-carrier-protein] dehydratase (n-C18:0), EC 4.2.1.61
   (R)-3-Hydroxyoctadecanoyl-[acyl-carrier protein] => H2O + Trans-octadec-2-enoyl-[acyl-carrier protein]  (cytosol)

31. Enoyl-[acyl-carrier-protein] reductase (NADH) (n-C18:0), EC 1.3.1.9
   H+ + NADH + Trans-octadec-2-enoyl-[acyl-carrier protein] => NAD+ + Octadecanoyl-ACP (n-C18:0ACP)  (cytosol)
   Genes: WP_083085494.1

32. Acyl-[acyl-carrier-protein] synthetase  (n-C14:1), EC 6.2.1.20
   Acyl carrier protein + ATP + Tetradecenoate (n-C14:1) => AMP + Diphosphate + Cis-tetradec-7-enoyl-[acyl-carrier protein] (n-C14:1)  (cytosol)

33. 3-oxoacyl-[acyl-carrier-protein] synthase (n-C16:1), EC 2.3.1.41
   H+ + Malonyl-[acyl-carrier protein] + Cis-tetradec-7-enoyl-[acyl-carrier protein] (n-C14:1) => 3-oxo-cis-palm-9-eoyl-[acyl-carrier protein] + Acyl carrier protein + CO2  (cytosol)
   Genes: WP_083084762.1

34. 3-oxoacyl-[acyl-carrier-protein] reductase (n-C16:1), EC 1.1.1.100
   3-oxo-cis-palm-9-eoyl-[acyl-carrier protein] + H+ + NADPH => (R)-3-hydroxy-cis-palm-9-eoyl-[acyl-carrier protein] + NADP+  (cytosol)
   Genes: WP_083085333.1 or WP_083087456.1 or WP_083087470.1 or WP_083087504.1 or WP_083088781.1

35. 3-hydroxyacyl-[acyl-carrier-protein] dehydratase (n-C16:1), EC 4.2.1.61
   (R)-3-hydroxy-cis-palm-9-eoyl-[acyl-carrier protein] => H2O + Trans-3-cis-9-palmitoleoyl-[acyl-carrier protein]  (cytosol)

36. Enoyl-[acyl-carrier-protein] reductase (NADH) (n-C16:1), EC 1.3.1.9
   H+ + NADH + Trans-3-cis-9-palmitoleoyl-[acyl-carrier protein] => Cis-hexadec-9-enoyl-[acyl-carrier protein] (n-C16:1) + NAD+  (cytosol)
   Genes: WP_083085494.1

37. 3-oxoacyl-[acyl-carrier-protein] synthase (n-C18:1), EC 2.3.1.179
   H+ + Cis-hexadec-9-enoyl-[acyl-carrier protein] (n-C16:1) + Malonyl-[acyl-carrier protein] => 3-oxo-cis-vacc-11-enoyl-[acyl-carrier protein] + Acyl carrier protein + CO2  (cytosol)
   Genes: WP_083084762.1

38. 3-oxoacyl-[acyl-carrier-protein] reductase (n-C18:1), EC 1.1.1.100
   3-oxo-cis-vacc-11-enoyl-[acyl-carrier protein] + H+ + NADPH => (R)-3-hydroxy-cis-vacc-11-enoyl-[acyl-carrier protein] + NADP+  (cytosol)
   Genes: WP_083085333.1 or WP_083087456.1 or WP_083087470.1 or WP_083087504.1 or WP_083088781.1

39. 3-hydroxyacyl-[acyl-carrier-protein] dehydratase (n-C18:1), EC 4.2.1.61
   (R)-3-hydroxy-cis-vacc-11-enoyl-[acyl-carrier protein] => H2O + Trans-3-cis-11-vacceoyl-[acyl-carrier protein]  (cytosol)

40. Enoyl-[acyl-carrier-protein] reductase (NADH) (n-C18:1), EC 1.3.1.9
   H+ + NADH + Trans-3-cis-11-vacceoyl-[acyl-carrier protein] => NAD+ + Cis-octadec-11-enoyl-[acyl-carrier protein] (n-C18:1)  (cytosol)
   Genes: WP_083085494.1

41. Acyl-[acyl-carrier-protein] synthetase  (n-C10:0), EC 6.2.1.20
   Acyl carrier protein + ATP + Decanoate (n-C10:0) => AMP + Decanoyl-ACP (n-C10:0ACP) + Diphosphate  (cytosol)

42. Trans-2-decenoyl-ACP isomerase
   Trans-Dec-2-enoyl-[acyl-carrier protein] <=> Cis-dec-3-enoyl-[acyl-carrier protein] (n-C10:1)  (cytosol)

43. 3-oxoacyl-[acyl-carrier-protein] synthase (n-C12:1), EC 2.3.1.41
   Cis-dec-3-enoyl-[acyl-carrier protein] (n-C10:1) + H+ + Malonyl-[acyl-carrier protein] => 3-oxo-cis-dodec-5-enoyl-[acyl-carrier protein] + Acyl carrier protein + CO2  (cytosol)
   Genes: WP_083084762.1

44. 3-oxoacyl-[acyl-carrier-protein] reductase (n-C12:1), EC 1.1.1.100
   3-oxo-cis-dodec-5-enoyl-[acyl-carrier protein] + H+ + NADPH => (R)-3-hydroxy-cis-dodec-5-enoyl-[acyl-carrier protein] + NADP+  (cytosol)
   Genes: WP_083085333.1 or WP_083087456.1 or WP_083087470.1 or WP_083087504.1 or WP_083088781.1

45. 3-hydroxyacyl-[acyl-carrier-protein] dehydratase (n-C12:1), EC 4.2.1.61
   (R)-3-hydroxy-cis-dodec-5-enoyl-[acyl-carrier protein] => H2O + Trans-3-cis-5-dodecenoyl-[acyl-carrier protein]  (cytosol)

46. Enoyl-[acyl-carrier-protein] reductase (NADH) (n-C12:1), EC 1.3.1.9
   H+ + NADH + Trans-3-cis-5-dodecenoyl-[acyl-carrier protein] => Cis-dodec-5-enoyl-[acyl-carrier protein] (n-C12:1) + NAD+  (cytosol)
   Genes: WP_083085494.1

47. 3-oxoacyl-[acyl-carrier-protein] synthase (n-C14:1), EC 2.3.1.41
   Cis-dodec-5-enoyl-[acyl-carrier protein] (n-C12:1) + H+ + Malonyl-[acyl-carrier protein] => 3-oxo-cis-myristol-7-eoyl-[acyl-carrier protein] + Acyl carrier protein + CO2  (cytosol)
   Genes: WP_083084762.1

48. 3-oxoacyl-[acyl-carrier-protein] reductase (n-C14:1), EC 1.1.1.100
   3-oxo-cis-myristol-7-eoyl-[acyl-carrier protein] + H+ + NADPH => (R)-3-hydroxy-cis-myristol-7-eoyl-[acyl-carrier protein] + NADP+  (cytosol)
   Genes: WP_083085333.1 or WP_083087456.1 or WP_083087470.1 or WP_083087504.1 or WP_083088781.1

49. 3-hydroxyacyl-[acyl-carrier-protein] dehydratase (n-C14:1), EC 4.2.1.61
   (R)-3-hydroxy-cis-myristol-7-eoyl-[acyl-carrier protein] => H2O + Trans-3-cis-7-myristoleoyl-[acyl-carrier protein]  (cytosol)

50. Enoyl-[acyl-carrier-protein] reductase (NADH) (n-C14:1), EC 1.3.1.9
   H+ + NADH + Trans-3-cis-7-myristoleoyl-[acyl-carrier protein] => NAD+ + Cis-tetradec-7-enoyl-[acyl-carrier protein] (n-C14:1)  (cytosol)
   Genes: WP_083085494.1

51. D-alanine-D-alanine ligase (reversible), EC 6.3.2.4
   2 D-Alanine + ATP <=> ADP + D-Alanyl-D-alanine + H+ + Phosphate  (cytosol)
   Genes: WP_083088154.1

52. UDP-N-acetylmuramoyl-L-alanyl-D-glutamyl-meso-2,6-diaminopimeloyl-D-alanyl-D-alanine synthetase, EC 6.3.2.10
   D-Alanyl-D-alanine + ATP + UDP-N-acetylmuramoyl-L-alanyl-D-gamma-glutamyl-meso-2,6-diaminopimelate => ADP + H+ + Phosphate + UDP-N-acetylmuramoyl-L-alanyl-D-glutamyl-meso-2,6-diaminopimeloyl-D-alanyl-D-alanine  (cytosol)
   Genes: WP_083088885.1

53. Phospho-N-acetylmuramoyl-pentapeptide-transferase (meso-2,6-diaminopimelate), EC 2.7.8.13
   Undecaprenyl phosphate + UDP-N-acetylmuramoyl-L-alanyl-D-glutamyl-meso-2,6-diaminopimeloyl-D-alanyl-D-alanine => Undecaprenyl-diphospho-N-acetylmuramoyl-L-alanyl-D-glutamyl-meso-2,6-diaminopimeloyl-D-alanyl-D-alanine + UMP  (cytosol)
   Genes: WP_083088886.1

54. UDP-N-acetylglucosamine-N-acetylmuramyl-(pentapeptide)pyrophosphoryl-undecaprenol N-acetylglucosamine transferase, EC 2.4.1.227
   UDP-N-acetyl-D-glucosamine + Undecaprenyl-diphospho-N-acetylmuramoyl-L-alanyl-D-glutamyl-meso-2,6-diaminopimeloyl-D-alanyl-D-alanine => H+ + Undecaprenyl-diphospho-N-acetylmuramoyl-(N-acetylglucosamine)-L-ala-D-glu-meso-2,6-diaminopimeloyl-D-ala-D-ala + UDP  (cytosol)
   Genes: WP_083088919.1

55. PBP substrate translocator
   Undecaprenyl-diphospho-N-acetylmuramoyl-(N-acetylglucosamine)-L-ala-D-glu-meso-2,6-diaminopimeloyl-D-ala-D-ala [cytosol] <=> Undecaprenyl-diphospho-N-acetylmuramoyl-(N-acetylglucosamine)-L-ala-D-glu-meso-2,6-diaminopimeloyl-D-ala-D-ala [extracellular space]
   Genes: WP_083087319.1

56. Ethanolamine ammonia-lyase, EC 4.3.1.7
   Ethanolamine => Acetaldehyde + Ammonium  (cytosol)

57. Fatty-acid-CoA ligase (decanoate transport via vectoral Co-A coupling)
   ATP [cytosol] + CoA [cytosol] + Decanoate (n-C10:0) [periplasm] + H+ [periplasm] => AMP [cytosol] + Decanoyl-CoA (n-C10:0CoA) [cytosol] + H+ [cytosol] + Diphosphate [cytosol]
   Genes: WP_083084850.1 or WP_083085103.1 or WP_083085505.1 or WP_083086877.1 or WP_083086878.1 or WP_083086882.1 or WP_083087607.1 or WP_083089212.1 or WP_083089790.1

58. Fatty-acid-CoA thioesterase (decanoate), EC 3.1.2.2
   Decanoyl-CoA (n-C10:0CoA) + H2O => CoA + Decanoate (n-C10:0) + H+  (cytosol)
   Genes: WP_083086776.1

59. Fatty-acid-CoA ligase (dodecanoate transport via vectoral Co-A coupling)
   ATP [cytosol] + CoA [cytosol] + Dodecanoate (n-C12:0) [periplasm] + H+ [periplasm] => AMP [cytosol] + Dodecanoyl-CoA (n-C12:0CoA) [cytosol] + H+ [cytosol] + Diphosphate [cytosol]
   Genes: WP_083084850.1 or WP_083085103.1 or WP_083085505.1 or WP_083086877.1 or WP_083086878.1 or WP_083086882.1 or WP_083087607.1 or WP_083089212.1 or WP_083089790.1

60. Fatty-acid-CoA thioesterase (dodecanoate), EC 3.1.2.2
   Dodecanoyl-CoA (n-C12:0CoA) + H2O => CoA + Dodecanoate (n-C12:0) + H+  (cytosol)
   Genes: WP_083086776.1

61. Fatty-acid-CoA ligase (tetradecanoate transport via vectoral Co-A coupling)
   ATP [cytosol] + CoA [cytosol] + H+ [periplasm] + Tetradecanoate (n-C14:0) [periplasm] => AMP [cytosol] + H+ [cytosol] + Diphosphate [cytosol] + Tetradecanoyl-CoA (n-C14:0CoA) [cytosol]
   Genes: WP_083084850.1 or WP_083085103.1 or WP_083085505.1 or WP_083086877.1 or WP_083086878.1 or WP_083086882.1 or WP_083087607.1 or WP_083089212.1 or WP_083089790.1

62. Fatty-acid-CoA thioesterase (tetradecanoate), EC 3.1.2.2
   H2O + Tetradecanoyl-CoA (n-C14:0CoA) => CoA + H+ + Tetradecanoate (n-C14:0)  (cytosol)
   Genes: WP_083086776.1 or WP_083087527.1

63. Fatty-acid-CoA ligase (tetradecenoate transport via vectoral Co-A coupling)
   ATP [cytosol] + CoA [cytosol] + H+ [periplasm] + Tetradecenoate (n-C14:1) [periplasm] => AMP [cytosol] + H+ [cytosol] + Diphosphate [cytosol] + Tetradecenoyl-CoA (n-C14:1CoA) [cytosol]
   Genes: WP_083085103.1 or WP_083085505.1 or WP_083086877.1 or WP_083086878.1 or WP_083086882.1 or WP_083087607.1 or WP_083089212.1 or WP_083089790.1

64. Fatty-acid-CoA thioesterase (tetradecenoate)
   H2O + Tetradecenoyl-CoA (n-C14:1CoA) => CoA + H+ + Tetradecenoate (n-C14:1)  (cytosol)
   Genes: WP_083086776.1

65. Fatty-acid-CoA ligase (hexadecanoate transport via vectoral Co-A coupling)
   ATP [cytosol] + CoA [cytosol] + H+ [periplasm] + Hexadecanoate (n-C16:0) [periplasm] => AMP [cytosol] + H+ [cytosol] + Palmitoyl-CoA (n-C16:0CoA) [cytosol] + Diphosphate [cytosol]
   Genes: WP_083084850.1 or WP_083085103.1 or WP_083085505.1 or WP_083086877.1 or WP_083086878.1 or WP_083086882.1 or WP_083087607.1 or WP_083089212.1 or WP_083089790.1

66. Fatty-acid-CoA thioesterase (hexadecanoate), EC 3.1.2.22
   H2O + Palmitoyl-CoA (n-C16:0CoA) => CoA + H+ + Hexadecanoate (n-C16:0)  (cytosol)
   Genes: WP_083086776.1 or WP_083087527.1

67. Fatty-acid-CoA ligase (hexadecenoate transport via vectoral Co-A coupling)
   ATP [cytosol] + CoA [cytosol] + H+ [periplasm] + Hexadecenoate (n-C16:1) [periplasm] => AMP [cytosol] + H+ [cytosol] + Hexadecenoyl-CoA (n-C16:1CoA) [cytosol] + Diphosphate [cytosol]
   Genes: WP_083085103.1 or WP_083085505.1 or WP_083086877.1 or WP_083086878.1 or WP_083086882.1 or WP_083087607.1 or WP_083089212.1 or WP_083089790.1

68. Fatty-acid-CoA thioesterase (hexadecenoate)
   H2O + Hexadecenoyl-CoA (n-C16:1CoA) => CoA + H+ + Hexadecenoate (n-C16:1)  (cytosol)
   Genes: WP_083086776.1

69. Fatty-acid-CoA ligase (octadecanoate transport via vectoral Co-A coupling)
   ATP [cytosol] + CoA [cytosol] + H+ [periplasm] + Octadecanoate (n-C18:0) [periplasm] => AMP [cytosol] + H+ [cytosol] + Diphosphate [cytosol] + Stearoyl-CoA (n-C18:0CoA) [cytosol]
   Genes: WP_083085103.1 or WP_083085505.1 or WP_083086877.1 or WP_083086878.1 or WP_083086882.1 or WP_083087607.1 or WP_083089212.1 or WP_083089790.1

70. Fatty-acid-CoA thioesterase (octadecanoate), EC 3.1.2.2
   H2O + Stearoyl-CoA (n-C18:0CoA) => CoA + H+ + Octadecanoate (n-C18:0)  (cytosol)
   Genes: WP_083086776.1 or WP_083087527.1

71. Fatty-acid-CoA ligase (octadecenoate transport via vectoral Co-A coupling)
   ATP [cytosol] + CoA [cytosol] + H+ [periplasm] + Octadecenoate (n-C18:1) [periplasm] => AMP [cytosol] + H+ [cytosol] + Octadecenoyl-CoA (n-C18:1CoA) [cytosol] + Diphosphate [cytosol]
   Genes: WP_083085103.1 or WP_083085505.1 or WP_083086877.1 or WP_083086878.1 or WP_083086882.1 or WP_083087607.1 or WP_083089212.1 or WP_083089790.1

72. Fatty-acid-CoA thioesterase (octadecenoate)
   H2O + Octadecenoyl-CoA (n-C18:1CoA) => CoA + H+ + Octadecenoate (n-C18:1)  (cytosol)
   Genes: WP_083086776.1

73. Fatty-acid-CoA ligase (hexanoate transport via vectoral Co-A coupling)
   ATP [cytosol] + CoA [cytosol] + H+ [periplasm] + Hexanoate (n-C6:0) [periplasm] => AMP [cytosol] + H+ [cytosol] + Hexanoyl-CoA (n-C6:0CoA) [cytosol] + Diphosphate [cytosol]
   Genes: WP_083084850.1 or WP_083085103.1 or WP_083085505.1 or WP_083086877.1 or WP_083086878.1 or WP_083086882.1 or WP_083087607.1 or WP_083089212.1 or WP_083089790.1

74. Fatty-acid-CoA thioesterase (hexanoate)
   H2O + Hexanoyl-CoA (n-C6:0CoA) => CoA + H+ + Hexanoate (n-C6:0)  (cytosol)
   Genes: WP_083086776.1

75. Fatty-acid-CoA ligase (octanoate transport via vectoral Co-A coupling)
   ATP [cytosol] + CoA [cytosol] + H+ [periplasm] + Octanoate (n-C8:0) [periplasm] => AMP [cytosol] + H+ [cytosol] + Octanoyl-CoA (n-C8:0CoA) [cytosol] + Diphosphate [cytosol]
   Genes: WP_083084850.1 or WP_083085103.1 or WP_083085505.1 or WP_083086877.1 or WP_083086878.1 or WP_083086882.1 or WP_083087607.1 or WP_083089212.1 or WP_083089790.1

76. Fatty-acid-CoA thioesterase (octanoate)
   H2O + Octanoyl-CoA (n-C8:0CoA) => CoA + H+ + Octanoate (n-C8:0)  (cytosol)
   Genes: WP_083086776.1

77. Glucosamine-1-phosphate N-acetyltransferase, EC 2.3.1.157
   Acetyl-CoA + D-Glucosamine 1-phosphate => N-Acetyl-D-glucosamine 1-phosphate + CoA + H+  (cytosol)
   Genes: WP_083088520.1

78. UDP-N-acetylglucosamine diphosphorylase, EC 2.7.7.23
   N-Acetyl-D-glucosamine 1-phosphate + H+ + UTP => Diphosphate + UDP-N-acetyl-D-glucosamine  (cytosol)
   Genes: WP_083088520.1

79. UDP-N-acetylglucosamine 1-carboxyvinyltransferase, EC 2.5.1.7
   Phosphoenolpyruvate + UDP-N-acetyl-D-glucosamine => Phosphate + UDP-N-acetyl-3-O-(1-carboxyvinyl)-D-glucosamine  (cytosol)
   Genes: WP_083085132.1

80. UDP-N-acetylenolpyruvoylglucosamine reductase, EC 1.3.1.98
   H+ + NADPH + UDP-N-acetyl-3-O-(1-carboxyvinyl)-D-glucosamine => NADP+ + UDP-N-acetylmuramate  (cytosol)
   Genes: WP_083090033.1

81. UDP-N-acetylmuramoyl-L-alanine synthetase, EC 6.3.2.8
   L-Alanine + ATP + UDP-N-acetylmuramate => ADP + H+ + Phosphate + UDP-N-acetylmuramoyl-L-alanine  (cytosol)
   Genes: WP_083088889.1

82. UDP-N-acetylmuramoyl-L-alanyl-D-glutamate synthetase, EC 6.3.2.9
   ATP + D-Glutamate + UDP-N-acetylmuramoyl-L-alanine => ADP + H+ + Phosphate + UDP-N-acetylmuramoyl-L-alanyl-D-glutamate  (cytosol)
   Genes: WP_083088887.1

83. UDP-N-acetylmuramoyl-L-alanyl-D-glutamyl-meso-2,6-diaminopimelate synthetase, EC 6.3.2.13
   Meso-2,6-Diaminoheptanedioate + ATP + UDP-N-acetylmuramoyl-L-alanyl-D-glutamate => ADP + H+ + Phosphate + UDP-N-acetylmuramoyl-L-alanyl-D-gamma-glutamyl-meso-2,6-diaminopimelate  (cytosol)
   Genes: WP_083088884.1 or WP_083089824.1

84. Alpha-D-glucose cytidylyltransferase, EC 2.7.7.33
   CTP + D-Glucose 1-phosphate + H+ <=> Diphosphate + CDP-glucose  (cytosol)

85. CDP glucose 4 6 dehydratase, EC 4.2.1.45
   CDP-glucose => H2O + CDP-4-dehydro-6-deoxy-D-glucose  (cytosol)

86. CDP 4 dehydro 6 deoxyglucose reductase
   H+ + NADH + CDP-4-dehydro-6-deoxy-D-glucose => H2O + NAD+ + CDP-4-dehydro-3-6-dideoxy-D-glucose  (cytosol)

87. CDP abequose synthase
   H+ + NADH + CDP-4-dehydro-3-6-dideoxy-D-glucose => NAD+ + CDP-abequose  (cytosol)

88. Abequosyl transferase
   CDP-abequose + Undecaprenyl diphosphate galactose-rhamnose-mannose => CDP + H+ + Undecaprenyl diphosphate galactose-rhamnose-mannose-abequose  (cytosol)

89. O-antigen Acetyl-Transferase
   Acetyl-CoA + Undecaprenyl diphosphate galactose-rhamnose-mannose-abequose => CoA + Undecaprenyl diphosphate galactose-rhamnose-mannose-abequose-acetyl  (cytosol)

90. Glucose-1-phosphate thymidylyltransferase, EC 2.7.7.24
   DTTP + D-Glucose 1-phosphate + H+ => DTDPglucose + Diphosphate  (cytosol)
   Genes: WP_083088646.1

91. DTDPglucose 4,6-dehydratase, EC 4.2.1.46
   DTDPglucose => DTDP-4-dehydro-6-deoxy-D-glucose + H2O  (cytosol)
   Genes: WP_083088238.1 or WP_083088478.1 or WP_083088632.1

92. DTDP-4-dehydrorhamnose 3,5-epimerase, EC 5.1.3.13
   DTDP-4-dehydro-6-deoxy-D-glucose => DTDP-4-dehydro-6-deoxy-L-mannose  (cytosol)
   Genes: WP_083088239.1

93. DTDP-4-dehydrorhamnose reductase, EC 1.1.1.133
   DTDP-4-dehydro-6-deoxy-L-mannose + H+ + NADPH => DTDP-L-rhamnose + NADP+  (cytosol)
   Genes: WP_083087135.1

94. Rhamnosyl transferase
   DTDP-L-rhamnose + Undecaprenyl diphosphate galactose => DTDP + H+ + Undecaprenyl diphosphate galactose-rhamnose  (cytosol)

95. Mannosyl transferase
   GDP-D-mannose + Undecaprenyl diphosphate galactose-rhamnose => GDP + H+ + Undecaprenyl diphosphate galactose-rhamnose-mannose  (cytosol)

96. UTP-glucose-1-phosphate uridylyltransferase (irreversible), EC 2.7.7.9
   D-Glucose 1-phosphate + H+ + UTP => Diphosphate + UDPglucose  (cytosol)
   Genes: WP_083087222.1

97. UDPglucose 6-dehydrogenase, EC 1.1.1.22
   H2O + 2 NAD+ + UDPglucose => 3 H+ + 2 NADH + UDP-D-glucuronate  (cytosol)
   Genes: WP_083087929.1 or WP_083088649.1

98. Glutamine-fructose-6-phosphate transaminase, EC 2.6.1.16
   D-Fructose 6-phosphate + L-Glutamine => D-Glucosamine 6-phosphate + L-Glutamate  (cytosol)
   Genes: WP_083087878.1 or WP_083089791.1

99. Phosphoglucosamine mutase, EC 5.4.2.10
   D-Glucosamine 1-phosphate <=> D-Glucosamine 6-phosphate  (cytosol)

100. Glutamate racemase, EC 5.1.1.3
   D-Glutamate <=> L-Glutamate  (cytosol)
   Genes: WP_083084030.1

101. Myo-inositol 1-phosphatase, EC 3.1.3.25
   H2O + 1D-myo-Inositol 1-phosphate => Myo-Inositol + Phosphate  (cytosol)
   Genes: WP_083086518.1 or WP_083087546.1

102. Undecaprenyl-diphosphatase
   H2O + Undecaprenyl diphosphate => H+ + Phosphate + Undecaprenyl phosphate  (cytosol)
   Genes: WP_083088903.1

103. Undecaprenol-phosphate galactosephosphotransferase
   2 H+ + Undecaprenyl phosphate + UDPgalactose => UMP + Undecaprenyl diphosphate galactose  (cytosol)

104. GDP-mannose phyrophosphatase, EC 3.6.1.21
   GDP-D-mannose + H2O => GMP + 2 H+ + D-Mannose 1-phosphate  (cytosol)

105. Mannose-1-phosphate guanylyltransferase (GDP), EC 2.7.7.22
   GDP + H+ + D-Mannose 1-phosphate => GDP-D-mannose + Phosphate  (cytosol)
   Genes: WP_083087137.1